Organism: Bordetella petrii DSM 12804, genome GCF_000067205.1 (Betaproteobacteria); 4 of 6 orthologous groups of one pathway present.

- PpsA, Phosphoenolpyruvate synthase/pyruvate phosphate dikinase (COG0574; EC 2.7.9.1;EC 2.7.9.2): BPET_RS12725 (WP_012249427.1, 787 aa)
- PckG, Phosphoenolpyruvate carboxykinase, GTP-dependent (COG1274; EC 4.1.1.32): BPET_RS14770 (WP_012249823.1, 618 aa)
- Fbp, Fructose-1,6-bisphosphatase (COG0158; EC 3.1.3.11): BPET_RS13895 (WP_012249652.1, 342 aa)
- SuhB, Archaeal fructose-1,6-bisphosphatase (COG0483; EC 3.1.3.11): BPET_RS17275 (WP_012250304.1, 282 aa), BPET_RS17550 (WP_012250356.1, 260 aa), BPET_RS26480 (WP_012247734.1, 290 aa)
Not found in this genome: PckA (COG1866), FbpC (COG3855)

Pathway or system: Gluconeogenesis.
